Organism: Izhakiella australiensis. Proteins placed by automatic annotation (unreviewed entries).

Sub-pathway: agmatine from L-arginine
Step 1 of 1: arginine decarboxylase (EC 4.1.1.19). Genes: speA (BTJ39_12680, A0A1S8YKT4)
  L-arginine + H(+) = agmatine + CO2 [RHEA:17641]

Pathway: agmatine biosynthesis (amine and polyamine biosynthesis) in Izhakiella australiensis.
